Methylglyoxal degradation in Buteo japonicus

Class: Secondary metabolite metabolism. Proteins placed by automatic annotation (unreviewed entries).

Sub-pathway: (R)-lactate from methylglyoxal
Step 1 of 2: lactoylglutathione lyase (EC 4.4.1.5). Genes: ENSBJAG00000007477.1 (A0A8C0B320)
  (R)-S-lactoylglutathione = methylglyoxal + glutathione [RHEA:19069]
